Gluconeogenesis in Bifidobacterium dentium Bd1

Class: Carbohydrate biosynthesis. Proteins placed by automatic annotation (unreviewed entries).

Member: glucose-6-phosphate isomerase (EC 5.3.1.9). Genes: gpi (BDP_0335, D2Q878)
  alpha-D-glucose 6-phosphate = beta-D-fructose 6-phosphate [RHEA:11816]
Member: triose-phosphate isomerase (EC 5.3.1.1). Genes: tpiA (BDP_1139, D2QAD4)
  D-glyceraldehyde 3-phosphate = dihydroxyacetone phosphate [RHEA:18585]
